Organism: Digitaria exilis
Source: MapMan bin assignment (PLAZA 5.0)

Genes assigned to this bin (4):
Dexi3A01G0002280, Dexi3B01G0002330, Dexi8A01G0002390, Dexi8B01G0002180

MapMan bin: Protein biosynthesis > mRNA quality control > NGD No-Go Decay > Ribosome-associated Quality Control (RQC) complex > E3 ubiquitin ligase component LTN1
Identifier: 17.3.3.2.1
Parent bin: Protein biosynthesis > mRNA quality control > NGD No-Go Decay > Ribosome-associated Quality Control (RQC) complex
